Organism: Pseudomassariella vexata. Proteins placed by automatic annotation (unreviewed entries).

Other members. Genes: BCR38DRAFT_420450 (A0A1Y2EF81)

Pathway: AMP biosynthesis via salvage pathway (purine metabolism) in Pseudomassariella vexata.
